Organism: Glycine max
Source: MapMan bin assignment (MapMan store resource 533)

Genes assigned to this bin (5):
- LOC100777407 (protein ALWAYS EARLY 2)
- LOC100781646 (protein ALWAYS EARLY 3)
- LOC100789533 (protein ALWAYS EARLY 2)
- LOC100811517 (protein ALWAYS EARLY 3)
- LOC100816217 (protein ALWAYS EARLY 2)

MapMan bin: Cell division > cell cycle organisation > cell cycle control > MuvB/DREAM regulatory complexes > component ALY
Identifier: 13.2.1.9.1
Parent bin: Cell division > cell cycle organisation > cell cycle control > MuvB/DREAM regulatory complexes
